A KEGG organism pathway
Organism: Yersinia ruckeri YRB (Prokaryotes > Bacteria > Enterobacteria > Yersinia)
Derived from the reference map by orthology, which does not show that the pathway is active here.

Reaction sequence 1
1. beta-D-Glucose 6-phosphate => D-Glucono-1,5-lactone 6-phosphate. beta-D-Glucose 6-phosphate + NADP+ <=> D-Glucono-1,5-lactone 6-phosphate + NADPH + H+ (R02736, EC 1.1.1.363, 1.1.1.49). Catalysed by glucose-6-phosphate 1-dehydrogenase: zwf (BD65_192). Alternatively: beta-D-Glucose 6-phosphate + NAD+ <=> D-Glucono-1,5-lactone 6-phosphate + NADH + H+ (R10907, EC 1.1.1.363). Catalysed by glucose-6-phosphate 1-dehydrogenase: zwf.
2. D-Glucono-1,5-lactone 6-phosphate => 6-Phospho-D-gluconate. D-Glucono-1,5-lactone 6-phosphate + H2O <=> 6-Phospho-D-gluconate (R02035, EC 3.1.1.31). Catalysed by 6-phosphogluconolactonase: BD65_3068.
3. 6-Phospho-D-gluconate => D-Ribulose 5-phosphate. 6-Phospho-D-gluconate + NADP+ <=> D-Ribulose 5-phosphate + CO2 + NADPH + H+ (R01528, EC 1.1.1.44). Catalysed by 6-phosphogluconate dehydrogenase: gnd (BD65_3167). Alternatively: 6-Phospho-D-gluconate + NAD+ <=> D-Ribulose 5-phosphate + CO2 + NADH + H+ (R10221, EC 1.1.1.343). Catalysed by 6-phosphogluconate dehydrogenase: gnd.
4. D-Ribulose 5-phosphate <=> D-Xylulose 5-phosphate (R01529, EC 5.1.3.1). Catalysed by ribulose-phosphate 3-epimerase: rpe (BD65_2161).
5. From the product of step 3: D-Ribulose 5-phosphate <=> D-Ribose 5-phosphate. D-Ribose 5-phosphate <=> D-Ribulose 5-phosphate (R01056, EC 5.3.1.6). Catalysed by ribose 5-phosphate isomerase A: rpiA (BD65_1285).
6. D-Ribose 5-phosphate + D-Xylulose 5-phosphate <=> Sedoheptulose 7-phosphate + D-Glyceraldehyde 3-phosphate. Sedoheptulose 7-phosphate + D-Glyceraldehyde 3-phosphate <=> D-Ribose 5-phosphate + D-Xylulose 5-phosphate (R01641, EC 2.2.1.1). Catalysed by transketolase: tkt (BD65_1293).
7. Sedoheptulose 7-phosphate + D-Glyceraldehyde 3-phosphate <=> D-Erythrose 4-phosphate + D-Fructose 6-phosphate (R08575, EC 2.2.1.2). Catalysed by transaldolase: tal (BD65_2496).
8. D-Erythrose 4-phosphate + D-Xylulose 5-phosphate <=> D-Fructose 6-phosphate + D-Glyceraldehyde 3-phosphate. D-Fructose 6-phosphate + D-Glyceraldehyde 3-phosphate <=> D-Erythrose 4-phosphate + D-Xylulose 5-phosphate (R01067, EC 2.2.1.1). Catalysed by transketolase: tkt.
9. D-Fructose 6-phosphate <=> alpha-D-Glucose 6-phosphate. alpha-D-Glucose 6-phosphate <=> D-Fructose 6-phosphate (R13199, EC 5.3.1.9). Catalysed by glucose-6-phosphate isomerase: pgi (BD65_1595).
10. alpha-D-Glucose 6-phosphate <=> beta-D-Glucose 6-phosphate (R02739, EC 5.3.1.9). Catalysed by glucose-6-phosphate isomerase: pgi.

Reaction sequence 2 (genes listed for only part of it)
1. D-Ribulose 5-phosphate + Formaldehyde <=> D-arabino-Hex-3-ulose 6-phosphate. Reaction R05338. No gene is listed for this step.
2. D-arabino-Hex-3-ulose 6-phosphate <=> D-Fructose 6-phosphate. Reaction R05339. No gene is listed for this step.
3. D-Fructose 6-phosphate => D-Fructose 1,6-bisphosphate. ATP + D-Fructose 6-phosphate <=> ADP + D-Fructose 1,6-bisphosphate (R00756, EC 2.7.1.11). Catalysed by 6-phosphofructokinase 1: pfkA (BD65_1855); 6-phosphofructokinase 2: pfkB (BD65_1330).
4. D-Fructose 1,6-bisphosphate <=> D-Glyceraldehyde 3-phosphate. D-Fructose 1,6-bisphosphate <=> Glycerone phosphate + D-Glyceraldehyde 3-phosphate (R01068, EC 4.1.2.13). Catalysed by fructose-bisphosphate aldolase, class II: fbaA (BD65_1290).

Further reactions
  2-Dehydro-3-deoxy-6-phospho-D-gluconate <=> D-Glyceraldehyde 3-phosphate + Pyruvate (R05605, EC 4.1.2.14). Catalysed by 2-dehydro-3-deoxyphosphogluconate aldolase / (4S)-4-hydroxy-2-oxoglutarate aldolase: eda (BD65_193).
  D-Ribose 5-phosphate <=> 5-Phospho-alpha-D-ribose 1-diphosphate. ATP + D-Ribose 5-phosphate <=> AMP + 5-Phospho-alpha-D-ribose 1-diphosphate (R01049, EC 2.7.6.1). Catalysed by ribose-phosphate pyrophosphokinase: prs (BD65_143).
  2-Dehydro-3-deoxy-D-gluconate => 2-Dehydro-3-deoxy-6-phospho-D-gluconate. ATP + 2-Dehydro-3-deoxy-D-gluconate <=> ADP + 2-Dehydro-3-deoxy-6-phospho-D-gluconate (R01541, EC 2.7.1.45). Catalysed by 2-dehydro-3-deoxygluconokinase: BD65_2091.
  D-Fructose 1,6-bisphosphate => D-Fructose 6-phosphate. D-Fructose 1,6-bisphosphate + H2O <=> D-Fructose 6-phosphate + Orthophosphate (R00762, EC 3.1.3.11). Catalysed by fructose-1,6-bisphosphatase II: glpX (BD65_1848); fructose-1,6-bisphosphatase I: BD65_2329.
  alpha-D-Glucose 6-phosphate <=> beta-D-Fructose 6-phosphate (R02740, EC 5.3.1.9). Catalysed by glucose-6-phosphate isomerase: pgi.
  D-Gluconic acid => 6-Phospho-D-gluconate. ATP + D-Gluconic acid <=> ADP + 6-Phospho-D-gluconate (R01737, EC 2.7.1.12). Catalysed by gluconokinase: BD65_2113.
  D-Ribose <=> D-Ribose 5-phosphate. ATP + D-Ribose <=> ADP + D-Ribose 5-phosphate (R01051, EC 2.7.1.15). Catalysed by ribokinase: rbsK (BD65_1968).
  alpha-D-Ribose 1-phosphate <=> D-Ribose 5-phosphate (R01057, EC 5.4.2.2, 5.4.2.7). Catalysed by phosphoglucomutase: pgm (BD65_3008); phosphopentomutase: deoB (BD65_2477).
  2-Deoxy-D-ribose 1-phosphate <=> 2-Deoxy-D-ribose 5-phosphate (R02749, EC 5.4.2.7). Catalysed by phosphopentomutase: deoB.
  2-Deoxy-D-ribose 5-phosphate <=> D-Glyceraldehyde 3-phosphate. 2-Deoxy-D-ribose 5-phosphate <=> D-Glyceraldehyde 3-phosphate + Acetaldehyde (R01066, EC 4.1.2.4). Catalysed by deoxyribose-phosphate aldolase: deoC (BD65_2475), deoC (BD65_3190).
  Deoxyribose <=> 2-Deoxy-D-ribose 5-phosphate. 2-Deoxy-D-ribose 5-phosphate + ADP <=> Deoxyribose + ATP (R02750, EC 2.7.1.15). Catalysed by ribokinase: rbsK.
  D-Ribose 1,5-bisphosphate => 5-Phospho-alpha-D-ribose 1-diphosphate. D-Ribose 1,5-bisphosphate + ATP <=> 5-Phospho-alpha-D-ribose 1-diphosphate + ADP (R06836, EC 2.7.4.23). Catalysed by ribose 1,5-bisphosphokinase: phnN (BD65_2376).

This pathway is Pentose phosphate pathway - Yersinia ruckeri YRB.
KEGG pathway yru00030
Class: Metabolism > Carbohydrate metabolism

Modules complete in this genome
  Glucuronate degradation, glucuronate => pyruvate + glyceraldehyde-3P (M00061)
  Pentose phosphate pathway (Pentose phosphate cycle) (M00004)
  PRPP biosynthesis, ribose-5P => PRPP (M00005)
  Pentose phosphate pathway, oxidative phase, glucose-6P => ribulose-5P (M00006)
  Pentose phosphate pathway, non-oxidative phase, fructose-6P => ribose-5P (M00007)
  Galacturonate degradation, bacteria, galacturonate => pyruvate + glyceraldehyde-3P (M00631)
